Organism: Tarenaya hassleriana
Source: MapMan bin assignment (PLAZA 5.0)

Genes assigned to this bin (1):
- THA.LOC104817978

MapMan bin: Lipid metabolism > fatty acid biosynthesis > mitochondrial fatty acid synthase (mtFAS) system > malonyl-CoA synthetase (mtMCS)
Identifier: 5.1.5.3
Parent bin: Lipid metabolism > fatty acid biosynthesis > mitochondrial fatty acid synthase (mtFAS) system
